Organism: Solanum lycopersicum
Source: PlantRegMap
Method: promoter scan with the factor's binding motif, no further support

Genes with the motif in their promoter (1167):
ABCG50, ACI13, AGO2A, Arf/Xyl1, ARF12, C5-SD, Cab-3C, cat1, cdc5, CHI1, CMT2, copz1, CTR4, CycA3, CYP710A11, DEAD31, ERF-D2, ERF-F7, ERF36, ETR2, EZ2, FLACCA, HYD1, IAA2, IMPCHase,
LYK1, MBD5, MET1, MKS2c, MPPDC1, NITF, PCL1, PIIGLB1, PLDb1, Q`b, SERK3A, SIZ1, Solyc00g005170.1, Solyc00g006470.1, Solyc00g006480.1, Solyc00g007140.1, Solyc00g007150.2, Solyc00g008150.1, Solyc00g009040.2, Solyc00g009050.1, Solyc00g013320.1, Solyc00g013770.1, Solyc00g014850.1, Solyc00g015600.1, Solyc00g015720.1,
Solyc00g015750.1, Solyc00g017880.1, Solyc00g019620.1, Solyc00g019630.1, Solyc00g024690.1, Solyc00g026900.1, Solyc00g027770.2, Solyc00g027990.1, Solyc00g028120.1, Solyc00g028520.1, Solyc00g028540.1, Solyc00g028550.1, Solyc00g028560.1, Solyc00g029060.1, Solyc00g029070.1, Solyc00g030210.1, Solyc00g031040.1, Solyc00g031360.1, Solyc00g031370.1, Solyc00g031380.1, Solyc00g031720.1, Solyc00g031730.1, Solyc00g033890.1, Solyc00g034000.1, Solyc00g036750.1,
Solyc00g036760.1, Solyc00g041190.1, Solyc00g042120.1, Solyc00g042130.1, Solyc00g042140.1, Solyc00g044750.1, Solyc00g055940.1, Solyc00g055950.1, Solyc00g055960.1, Solyc00g065940.1, Solyc00g067470.1, Solyc00g075440.1, Solyc00g088080.1, Solyc00g088090.1, Solyc00g088190.1, Solyc00g092880.1, Solyc00g092900.1, Solyc00g104200.1, Solyc00g104310.1, Solyc00g104320.1, Solyc00g104730.1, Solyc00g109860.1, Solyc00g113730.1, Solyc00g113740.1, Solyc00g120830.1,
Solyc00g121230.1, Solyc00g124840.1, Solyc00g124850.1, Solyc00g125260.1, Solyc00g127540.1, Solyc00g134830.1, Solyc00g135050.1, Solyc00g135060.1, Solyc00g179840.1, Solyc00g180840.1, Solyc00g184350.2, Solyc00g186050.1, Solyc00g249200.1, Solyc00g269810.1, Solyc00g320430.1, Solyc01g005480.2, Solyc01g006100.2, Solyc01g006140.2, Solyc01g006200.2, Solyc01g006680.2, Solyc01g006710.2, Solyc01g006960.2, Solyc01g007180.2, Solyc01g007190.2, Solyc01g007880.2,
Solyc01g007930.2, Solyc01g008070.2, Solyc01g008170.2, Solyc01g008260.2, Solyc01g008340.2, Solyc01g008460.2, Solyc01g008520.2, Solyc01g008660.2, Solyc01g008680.2, Solyc01g009120.2, Solyc01g009430.2, Solyc01g009450.2, Solyc01g009610.2, Solyc01g009620.2, Solyc01g009800.1, Solyc01g010300.1, Solyc01g010630.1, Solyc01g011420.1, Solyc01g012670.1, Solyc01g012680.1, Solyc01g012740.1, Solyc01g013790.1, Solyc01g013810.1, Solyc01g013850.1, Solyc01g013860.1,
Solyc01g013930.1, Solyc01g014470.1, Solyc01g014620.1, Solyc01g014800.1, Solyc01g015000.2, Solyc01g016620.1, Solyc01g016850.1, Solyc01g017360.1, Solyc01g017800.1, Solyc01g018010.1, Solyc01g020330.2, Solyc01g020470.1, Solyc01g055170.1, Solyc01g056350.1, Solyc01g056640.1, Solyc01g056740.1, Solyc01g057800.1, Solyc01g057960.1, Solyc01g058300.1, Solyc01g058590.1, Solyc01g058660.1, Solyc01g058730.2, Solyc01g065700.2, Solyc01g067820.2, Solyc01g068330.2,
Solyc01g068370.2, Solyc01g073770.2, Solyc01g080530.2, Solyc01g080800.2, Solyc01g081000.2, Solyc01g086750.2, Solyc01g087020.2, Solyc01g087230.2, Solyc01g087500.2, Solyc01g088720.2, Solyc01g088750.2, Solyc01g090630.2, Solyc01g090680.2, Solyc01g090690.2, Solyc01g091390.2, Solyc01g091930.2, Solyc01g094350.2, Solyc01g094510.1, Solyc01g094760.2, Solyc01g095360.2, Solyc01g095440.2, Solyc01g096360.2, Solyc01g096450.2, Solyc01g096990.2, Solyc01g098050.1,
Solyc01g098260.1, Solyc01g098480.1, Solyc01g099970.2, Solyc01g100450.1, Solyc01g100620.1, Solyc01g102510.2, Solyc01g103080.2, Solyc01g104100.2, Solyc01g104490.2, Solyc01g104610.1, Solyc01g105090.2, Solyc01g105220.2, Solyc01g105380.1, Solyc01g105520.2, Solyc01g105940.2, Solyc01g105950.2, Solyc01g106020.2, Solyc01g106610.2, Solyc01g106660.1, Solyc01g106870.2, Solyc01g106950.2, Solyc01g107610.2, Solyc01g107740.2, Solyc01g107750.2, Solyc01g108450.2,
Solyc01g109070.2, Solyc01g109490.2, Solyc01g110230.1, Solyc01g110250.1, Solyc01g110260.1, Solyc01g110990.2, Solyc01g112090.2, Solyc02g005190.1, Solyc02g005350.2, Solyc02g020900.1, Solyc02g021170.1, Solyc02g021700.2, Solyc02g022810.1, Solyc02g031910.2, Solyc02g032300.2, Solyc02g032370.1, Solyc02g033050.1, Solyc02g037500.1, Solyc02g038740.2, Solyc02g050210.1, Solyc02g055380.1, Solyc02g055430.1, Solyc02g060570.1, Solyc02g060580.1, Solyc02g061610.1,
Solyc02g061670.1, Solyc02g061680.1, Solyc02g061720.1, Solyc02g062160.1, Solyc02g062780.2, Solyc02g062870.2, Solyc02g062930.2, Solyc02g062980.2, Solyc02g063240.2, Solyc02g063320.2, Solyc02g064540.1, Solyc02g067100.2, Solyc02g067880.1, Solyc02g068750.1, Solyc02g069570.2, Solyc02g069850.2, Solyc02g069910.1, Solyc02g070300.2, Solyc02g070320.2, Solyc02g070340.2, Solyc02g070650.2, Solyc02g070670.2, Solyc02g070710.1, Solyc02g070820.1, Solyc02g071020.2,
Solyc02g071230.1, Solyc02g071410.2, Solyc02g071470.2, Solyc02g071480.2, Solyc02g071720.2, Solyc02g076720.2, Solyc02g077310.2, Solyc02g077470.2, Solyc02g077930.1, Solyc02g077940.1, Solyc02g078800.2, Solyc02g078870.1, Solyc02g078890.1, Solyc02g079000.2, Solyc02g080140.2, Solyc02g080950.1, Solyc02g081520.2, Solyc02g081650.2, Solyc02g081720.2, Solyc02g082130.1, Solyc02g082300.2, Solyc02g082690.2, Solyc02g083690.2, Solyc02g084080.1, Solyc02g084100.1,
Solyc02g084210.1, Solyc02g084220.2, Solyc02g084740.2, Solyc02g085440.2, Solyc02g085680.1, Solyc02g086190.1, Solyc02g086230.1, Solyc02g086250.2, Solyc02g086390.1, Solyc02g088860.1, Solyc02g089600.2, Solyc02g089960.2, Solyc02g092010.2, Solyc02g092060.1, Solyc02g092220.1, Solyc02g092400.1, Solyc02g092450.2, Solyc02g092510.2, Solyc02g092780.1, Solyc02g093260.1, Solyc02g093820.2, Solyc02g094810.1, Solyc03g005380.2, Solyc03g006310.2, Solyc03g007120.2,
Solyc03g007420.2, Solyc03g007480.2, Solyc03g007700.1, Solyc03g025740.2, Solyc03g032000.2, Solyc03g032010.2, Solyc03g032120.2, Solyc03g033480.2, Solyc03g033560.2, Solyc03g033600.2, Solyc03g033630.2, Solyc03g034080.2, Solyc03g042520.1, Solyc03g044080.2, Solyc03g044250.1, Solyc03g044480.2, Solyc03g044560.1, Solyc03g044620.2, Solyc03g051940.1, Solyc03g051950.2, Solyc03g053050.1, Solyc03g058720.1, Solyc03g058810.1, Solyc03g058820.1, Solyc03g059340.1,
Solyc03g062650.2, Solyc03g063300.1, Solyc03g063310.1, Solyc03g063520.1, Solyc03g065220.1, Solyc03g071830.1, Solyc03g078250.1, Solyc03g078260.2, Solyc03g079900.2, Solyc03g080040.1, Solyc03g082920.2, Solyc03g083220.1, Solyc03g083250.2, Solyc03g083270.2, Solyc03g083540.2, Solyc03g083640.1, Solyc03g083940.1, Solyc03g093590.1, Solyc03g095400.1, Solyc03g095880.1, Solyc03g096760.1, Solyc03g096780.1, Solyc03g096880.2, Solyc03g097070.2, Solyc03g097890.1,
Solyc03g098340.2, Solyc03g111330.2, Solyc03g111460.1, Solyc03g111710.2, Solyc03g112340.1, Solyc03g112360.1, Solyc03g112490.1, Solyc03g112690.1, Solyc03g112740.1, Solyc03g112910.2, Solyc03g112920.1, Solyc03g112930.2, Solyc03g113370.2, Solyc03g113630.2, Solyc03g113740.2, Solyc03g114120.2, Solyc03g114270.1, Solyc03g114370.2, Solyc03g114920.1, Solyc03g116430.1, Solyc03g117270.1, Solyc03g117440.2, Solyc03g119720.2, Solyc03g119790.2, Solyc03g119870.2,
Solyc03g119950.1, Solyc03g120090.1, Solyc03g121330.2, Solyc03g121550.2, Solyc03g121700.2, Solyc03g121980.2, Solyc03g122100.1, Solyc03g122320.1, Solyc03g123810.1, Solyc04g005180.2, Solyc04g005230.2, Solyc04g007000.1, Solyc04g007100.2, Solyc04g007420.2, Solyc04g007660.1, Solyc04g008020.2, Solyc04g008300.1, Solyc04g008680.2, Solyc04g008980.2, Solyc04g009170.1, Solyc04g009470.2, Solyc04g009480.1, Solyc04g009720.1, Solyc04g014250.2, Solyc04g014390.2,
Solyc04g015910.1, Solyc04g016200.1, Solyc04g016320.1, Solyc04g016350.1, Solyc04g016520.2, Solyc04g024420.2, Solyc04g024770.1, Solyc04g024800.1, Solyc04g024810.1, Solyc04g024960.1, Solyc04g025180.2, Solyc04g025690.1, Solyc04g026300.1, Solyc04g026350.2, Solyc04g028450.1, Solyc04g045480.2, Solyc04g047890.2, Solyc04g049560.1, Solyc04g050300.1, Solyc04g050330.1, Solyc04g050760.2, Solyc04g051430.1, Solyc04g056460.1, Solyc04g057930.2, Solyc04g058130.2,
Solyc04g064860.1, Solyc04g071130.1, Solyc04g071250.1, Solyc04g072480.2, Solyc04g072520.1, Solyc04g074150.1, Solyc04g075010.1, Solyc04g076480.2, Solyc04g076510.2, Solyc04g076530.2, Solyc04g076900.1, Solyc04g076930.1, Solyc04g077100.2, Solyc04g077930.2, Solyc04g078160.2, Solyc04g078420.1, Solyc04g079150.1, Solyc04g079160.2, Solyc04g079310.2, Solyc04g079320.2, Solyc04g080470.2, Solyc04g080680.2, Solyc04g081140.1, Solyc04g081150.2, Solyc04g081350.2,
Solyc04g081890.1, Solyc04g082130.2, Solyc04g082320.2, Solyc04g082710.2, Solyc04g082980.1, Solyc05g005360.1, Solyc05g005600.1, Solyc05g005730.2, Solyc05g005800.2, Solyc05g007310.1, Solyc05g007350.1, Solyc05g007730.2, Solyc05g007750.2, Solyc05g008280.1, Solyc05g008410.1, Solyc05g008570.1, Solyc05g009330.2, Solyc05g009820.2, Solyc05g009890.1, Solyc05g010390.1, Solyc05g010530.2, Solyc05g010570.2, Solyc05g010700.1, Solyc05g012360.2, Solyc05g012580.1,
Solyc05g013330.2, Solyc05g013400.2, Solyc05g013610.1, Solyc05g013880.1, Solyc05g014160.2, Solyc05g015100.1, Solyc05g015170.2, Solyc05g015330.1, Solyc05g016000.1, Solyc05g016350.1, Solyc05g017810.1, Solyc05g018120.1, Solyc05g018250.2, Solyc05g018320.2, Solyc05g018890.1, Solyc05g021150.1, Solyc05g021180.1, Solyc05g021430.1, Solyc05g024230.1, Solyc05g025970.1, Solyc05g026280.1, Solyc05g032630.1, Solyc05g041730.1, Solyc05g041750.1, Solyc05g042050.2,
Solyc05g044620.1, Solyc05g046220.1, Solyc05g047390.1, Solyc05g048770.2, Solyc05g050370.1, Solyc05g050450.1, Solyc05g050460.1, Solyc05g050480.1, Solyc05g050590.2, Solyc05g050660.1, Solyc05g051340.1, Solyc05g051420.1, Solyc05g051790.2, Solyc05g052020.2, Solyc05g052200.2, Solyc05g052550.1, Solyc05g052560.1, Solyc05g052590.1, Solyc05g052670.1, Solyc05g052840.1, Solyc05g053190.2, Solyc05g053240.2, Solyc05g053480.2, Solyc05g053800.2, Solyc05g054040.2,
Solyc05g054120.1, Solyc05g054520.2, Solyc05g054690.2, Solyc05g054810.2, Solyc05g055100.1, Solyc05g055350.2, Solyc05g055990.2, Solyc05g056150.2, Solyc05g056160.2, Solyc05g056520.2, Solyc06g005040.1, Solyc06g005140.2, Solyc06g005380.2, Solyc06g005440.1, Solyc06g005680.2, Solyc06g005950.2, Solyc06g007480.2, Solyc06g007780.2, Solyc06g008120.1, Solyc06g008310.2, Solyc06g008520.2, Solyc06g009390.2, Solyc06g009500.1, Solyc06g009520.2, Solyc06g009840.2,
Solyc06g011490.2, Solyc06g019190.1, Solyc06g024250.1, Solyc06g024360.1, Solyc06g030560.1, Solyc06g030630.1, Solyc06g031720.1, Solyc06g033890.1, Solyc06g034080.2, Solyc06g034390.1, Solyc06g036170.1, Solyc06g036650.1, Solyc06g036710.1, Solyc06g043340.1, Solyc06g043350.1, Solyc06g048620.2, Solyc06g048920.2, Solyc06g050180.1, Solyc06g050460.1, Solyc06g050780.1, Solyc06g050890.1, Solyc06g051340.1, Solyc06g053340.2, Solyc06g053400.2, Solyc06g053820.2,
Solyc06g054120.1, Solyc06g054220.2, Solyc06g054240.2, Solyc06g054620.2, Solyc06g060810.2, Solyc06g060880.2, Solyc06g060910.1, Solyc06g060990.2, Solyc06g062410.1, Solyc06g062610.1, Solyc06g062680.1, Solyc06g062800.2, Solyc06g062890.2, Solyc06g062990.1, Solyc06g063010.2, Solyc06g064920.1, Solyc06g065170.2, Solyc06g065890.1, Solyc06g066040.1, Solyc06g066060.2, Solyc06g066300.1, Solyc06g067970.1, Solyc06g068430.2, Solyc06g068560.2, Solyc06g071530.2,
Solyc06g071620.2, Solyc06g071630.1, Solyc06g072290.2, Solyc06g072310.2, Solyc06g072990.1, Solyc06g073510.2, Solyc06g073980.2, Solyc06g074160.1, Solyc06g074380.2, Solyc06g074400.2, Solyc06g074640.1, Solyc06g074720.2, Solyc06g074750.1, Solyc06g074890.1, Solyc06g075120.1, Solyc06g075790.2, Solyc06g076040.2, Solyc06g076050.2, Solyc06g076400.2, Solyc06g076810.1, Solyc06g082070.2, Solyc06g082080.2, Solyc06g082380.2, Solyc06g082390.2, Solyc06g082480.2,
Solyc06g082870.2, Solyc06g083140.2, Solyc06g083240.1, Solyc06g083280.1, Solyc06g083570.2, Solyc07g006100.2, Solyc07g006180.2, Solyc07g006790.2, Solyc07g007700.1, Solyc07g007830.2, Solyc07g008000.2, Solyc07g008090.2, Solyc07g009240.1, Solyc07g009370.1, Solyc07g015800.1, Solyc07g017260.2, Solyc07g017280.1, Solyc07g017400.2, Solyc07g017590.1, Solyc07g018020.1, Solyc07g018100.2, Solyc07g020900.1, Solyc07g021010.1, Solyc07g021050.1, Solyc07g021300.1,
Solyc07g025150.1, Solyc07g026530.1, Solyc07g026600.1, Solyc07g026920.1, Solyc07g032080.2, Solyc07g032560.1, Solyc07g032700.1, Solyc07g032820.1, Solyc07g041970.2, Solyc07g042410.1, Solyc07g042420.1, Solyc07g042730.2, Solyc07g042990.1, Solyc07g043150.1, Solyc07g043160.1, Solyc07g045490.1, Solyc07g051880.1, Solyc07g052760.1, Solyc07g052940.2, Solyc07g053310.2, Solyc07g053660.2, Solyc07g054540.2, Solyc07g055020.2, Solyc07g055100.2, Solyc07g055760.1,
Solyc07g061840.1, Solyc07g063060.1, Solyc07g063170.1, Solyc07g063290.2, Solyc07g063310.2, Solyc07g063380.1, Solyc07g063450.1, Solyc07g063900.2, Solyc07g063920.2, Solyc07g064080.2, Solyc07g064300.2, Solyc07g064520.2, Solyc07g064690.1, Solyc07g064710.2, Solyc07g064740.2, Solyc07g065280.2, Solyc07g065540.1, Solyc07g065670.1, Solyc07g065960.1, Solyc07g066080.2, Solyc07g066380.2, Solyc07g066450.2, Solyc08g005190.2, Solyc08g005300.1, Solyc08g005340.1,
Solyc08g006700.2, Solyc08g006940.2, Solyc08g007170.1, Solyc08g007780.2, Solyc08g008170.2, Solyc08g013990.2, Solyc08g015750.1, Solyc08g016170.2, Solyc08g016420.2, Solyc08g016650.1, Solyc08g036420.1, Solyc08g036580.1, Solyc08g041920.1, Solyc08g042090.1, Solyc08g044230.1, Solyc08g044280.1, Solyc08g044520.1, Solyc08g044530.1, Solyc08g047920.1, Solyc08g047990.1, Solyc08g048010.1, Solyc08g048030.1, Solyc08g048110.1, Solyc08g048140.1, Solyc08g048470.1,
Solyc08g059760.2, Solyc08g062560.2, Solyc08g062980.1, Solyc08g066620.2, Solyc08g067010.1, Solyc08g067960.2, Solyc08g068260.1, Solyc08g068760.1, Solyc08g068920.2, Solyc08g068930.2, Solyc08g074330.1, Solyc08g074590.2, Solyc08g075110.1, Solyc08g075590.1, Solyc08g076180.2, Solyc08g076510.2, Solyc08g077540.1, Solyc08g077570.1, Solyc08g077640.1, Solyc08g077680.2, Solyc08g078130.2, Solyc08g078310.2, Solyc08g078630.2, Solyc08g079000.2, Solyc08g079150.1,
Solyc08g079650.2, Solyc08g079750.2, Solyc08g080030.2, Solyc08g080520.2, Solyc08g080850.2, Solyc08g080880.1, Solyc08g080900.2, Solyc08g081040.2, Solyc08g081150.2, Solyc08g081630.1, Solyc08g081960.1, Solyc08g082050.1, Solyc08g082410.2, Solyc08g082650.2, Solyc08g082670.2, Solyc08g083120.2, Solyc09g005870.1, Solyc09g005890.2, Solyc09g005900.2, Solyc09g007090.2, Solyc09g007200.2, Solyc09g007380.2, Solyc09g007500.2, Solyc09g007510.1, Solyc09g007540.2,
Solyc09g007950.1, Solyc09g008080.2, Solyc09g008520.2, Solyc09g008620.1, Solyc09g008800.2, Solyc09g009180.2, Solyc09g009270.1, Solyc09g009440.1, Solyc09g009480.1, Solyc09g009680.2, Solyc09g010450.1, Solyc09g011250.2, Solyc09g011350.1, Solyc09g011740.2, Solyc09g013100.2, Solyc09g014930.1, Solyc09g015130.2, Solyc09g015470.2, Solyc09g015710.1, Solyc09g015740.1, Solyc09g018300.1, Solyc09g018660.1, Solyc09g018900.1, Solyc09g031940.1, Solyc09g042740.2,
Solyc09g047850.1, Solyc09g055200.1, Solyc09g055390.1, Solyc09g055510.1, Solyc09g055520.1, Solyc09g055530.1, Solyc09g055970.1, Solyc09g056030.1, Solyc09g056040.2, Solyc09g056250.1, Solyc09g059600.2, Solyc09g059790.1, Solyc09g060120.1, Solyc09g061720.2, Solyc09g064420.2, Solyc09g064460.1, Solyc09g064950.1, Solyc09g065860.2, Solyc09g074070.1, Solyc09g074340.2, Solyc09g074420.2, Solyc09g074690.2, Solyc09g074740.2, Solyc09g074900.2, Solyc09g075060.2,
Solyc09g075210.2, Solyc09g075230.1, Solyc09g075290.2, Solyc09g075670.1, Solyc09g075690.1, Solyc09g075750.1, Solyc09g082060.2, Solyc09g082150.1, Solyc09g082380.2, Solyc09g083090.2, Solyc09g083100.1, Solyc09g089650.1, Solyc09g090760.2, Solyc09g091400.2, Solyc09g092100.2, Solyc09g092340.2, Solyc09g092430.2, Solyc09g098090.2, Solyc09g098340.2, Solyc09g098350.2, Solyc09g098770.1, Solyc10g005230.2, Solyc10g005690.2, Solyc10g005930.1, Solyc10g005970.1,
Solyc10g005990.2, Solyc10g006300.2, Solyc10g006330.2, Solyc10g006520.2, Solyc10g006780.2, Solyc10g006790.2, Solyc10g007130.2, Solyc10g007160.1, Solyc10g007370.1, Solyc10g007380.1, Solyc10g007390.2, Solyc10g008250.1, Solyc10g008370.2, Solyc10g008380.2, Solyc10g008480.2, Solyc10g008650.1, Solyc10g008660.1, Solyc10g008850.1, Solyc10g009160.2, Solyc10g009230.1, Solyc10g012260.1, Solyc10g018090.1, Solyc10g018100.1, Solyc10g018280.1, Solyc10g018290.1,
Solyc10g024400.1, Solyc10g036600.1, Solyc10g036610.1, Solyc10g036660.1, Solyc10g036680.1, Solyc10g036690.1, Solyc10g039250.1, Solyc10g039320.1, Solyc10g044530.1, Solyc10g044950.1, Solyc10g044990.1, Solyc10g045360.1, Solyc10g047120.1, Solyc10g047220.1, Solyc10g047250.1, Solyc10g047260.1, Solyc10g047640.1, Solyc10g049980.1, Solyc10g050350.1, Solyc10g050370.1, Solyc10g050670.1, Solyc10g050920.1, Solyc10g050930.1, Solyc10g053970.1, Solyc10g054620.1,
Solyc10g055660.1, Solyc10g055690.1, Solyc10g055800.1, Solyc10g074430.1, Solyc10g074490.1, Solyc10g074680.1, Solyc10g074770.1, Solyc10g074800.1, Solyc10g076250.1, Solyc10g076730.1, Solyc10g078620.1, Solyc10g078640.1, Solyc10g078930.1, Solyc10g078990.1, Solyc10g079010.1, Solyc10g079290.1, Solyc10g080320.1, Solyc10g080590.1, Solyc10g080630.1, Solyc10g080900.1, Solyc10g080930.1, Solyc10g081000.1, Solyc10g081040.1, Solyc10g081070.1, Solyc10g081250.1,
Solyc10g081400.1, Solyc10g081590.1, Solyc10g081610.1, Solyc10g083110.1, Solyc10g083180.1, Solyc10g083470.1, Solyc10g084080.1, Solyc10g084220.1, Solyc10g084510.1, Solyc10g084700.1, Solyc10g085060.1, Solyc10g085330.1, Solyc10g085420.1, Solyc10g085450.1, Solyc10g085610.1, Solyc10g085750.1, Solyc11g005380.1, Solyc11g005460.1, Solyc11g005490.1, Solyc11g005550.1, Solyc11g005720.1, Solyc11g006080.1, Solyc11g006220.1, Solyc11g006340.1, Solyc11g006680.1,
Solyc11g006700.1, Solyc11g006720.1, Solyc11g006820.1, Solyc11g006970.1, Solyc11g007680.1, Solyc11g007930.1, Solyc11g008070.1, Solyc11g008460.1, Solyc11g008610.1, Solyc11g008710.1, Solyc11g008760.1, Solyc11g010240.1, Solyc11g010440.1, Solyc11g010840.1, Solyc11g010880.1, Solyc11g011220.1, Solyc11g011610.1, Solyc11g011620.1, Solyc11g011810.1, Solyc11g011980.1, Solyc11g012090.1, Solyc11g012700.1, Solyc11g012950.1, Solyc11g013020.1, Solyc11g013030.1,
Solyc11g013060.1, Solyc11g013370.1, Solyc11g013400.1, Solyc11g013410.1, Solyc11g017070.1, Solyc11g017250.1, Solyc11g019920.1, Solyc11g020120.1, Solyc11g020650.1, Solyc11g020980.1, Solyc11g021350.1, Solyc11g022600.1, Solyc11g027690.1, Solyc11g027700.1, Solyc11g027710.1, Solyc11g028180.1, Solyc11g028250.1, Solyc11g030410.1, Solyc11g030420.1, Solyc11g030580.1, Solyc11g032030.1, Solyc11g038350.1, Solyc11g039480.1, Solyc11g039960.1, Solyc11g039970.1,
Solyc11g039990.1, Solyc11g042480.1, Solyc11g042490.1, Solyc11g042620.1, Solyc11g043130.1, Solyc11g043200.1, Solyc11g044340.1, Solyc11g045140.1, Solyc11g056460.1, Solyc11g065130.1, Solyc11g065160.1, Solyc11g065370.1, Solyc11g065490.1, Solyc11g065620.1, Solyc11g065630.1, Solyc11g065780.1, Solyc11g065860.1, Solyc11g065930.1, Solyc11g066030.1, Solyc11g066040.1, Solyc11g066260.1, Solyc11g066280.1, Solyc11g066530.1, Solyc11g066620.1, Solyc11g067110.1,
Solyc11g068670.1, Solyc11g068990.1, Solyc11g069010.1, Solyc11g069070.1, Solyc11g069150.1, Solyc11g069390.1, Solyc11g069400.1, Solyc11g069480.1, Solyc11g070030.1, Solyc11g070180.1, Solyc11g071370.1, Solyc11g071910.1, Solyc11g072400.1, Solyc11g072510.1, Solyc11g072740.1, Solyc11g073260.1, Solyc12g005300.1, Solyc12g005850.1, Solyc12g006060.1, Solyc12g007280.1, Solyc12g008820.1, Solyc12g008970.1, Solyc12g008990.1, Solyc12g009090.1, Solyc12g009310.1,
Solyc12g009450.1, Solyc12g009480.1, Solyc12g009500.1, Solyc12g009820.1, Solyc12g010170.1, Solyc12g010370.1, Solyc12g010510.1, Solyc12g010540.1, Solyc12g010640.1, Solyc12g010760.1, Solyc12g011130.1, Solyc12g013480.1, Solyc12g013530.1, Solyc12g013540.1, Solyc12g014000.1, Solyc12g014110.1, Solyc12g014280.1, Solyc12g014520.1, Solyc12g014570.1, Solyc12g015660.1, Solyc12g015730.1, Solyc12g017410.1, Solyc12g019010.1, Solyc12g019210.1, Solyc12g019420.1,
Solyc12g019730.1, Solyc12g020040.1, Solyc12g021260.1, Solyc12g026420.1, Solyc12g027750.1, Solyc12g027840.1, Solyc12g027880.1, Solyc12g035240.1, Solyc12g035420.1, Solyc12g036420.1, Solyc12g036850.1, Solyc12g037960.1, Solyc12g038190.1, Solyc12g038400.1, Solyc12g042170.1, Solyc12g042350.1, Solyc12g042380.1, Solyc12g042610.1, Solyc12g043020.1, Solyc12g044370.1, Solyc12g044380.1, Solyc12g049220.1, Solyc12g049330.1, Solyc12g049390.1, Solyc12g049540.1,
Solyc12g049580.1, Solyc12g049630.1, Solyc12g055850.1, Solyc12g056080.1, Solyc12g056410.1, Solyc12g056630.1, Solyc12g062410.1, Solyc12g062500.1, Solyc12g077380.1, Solyc12g082730.1, Solyc12g088820.1, Solyc12g094490.1, Solyc12g094540.1, Solyc12g094580.1, Solyc12g094590.1, Solyc12g094630.1, Solyc12g094690.1, Solyc12g094710.1, Solyc12g095830.1, Solyc12g095920.1, Solyc12g096070.1, Solyc12g096120.1, Solyc12g096490.1, Solyc12g096580.1, Solyc12g096700.1,
Solyc12g098090.1, Solyc12g098190.1, Solyc12g098830.1, Solyc12g098850.1, Solyc12g098990.1, Solyc12g099280.1, Solyc12g099380.1, Solyc12g099420.1, Solyc12g099820.1, Solyc12g100360.1, sumo, TCP20, TFAM1, TKR, Tm-1, TPSI1, Ty-6

Regulon: Solyc06g051120.2 targets
